Phytoene biosynthesis in Kribbella capetownensis

Class: Carotenoid biosynthesis. Proteins placed by automatic annotation (unreviewed entries).

Other members. Genes: hpnD (E0H75_20350, A0A4R0JQ46)
